Fatty acid degradation - Agromyces intestinalis
KEGG pathway ail00071
Organism: Agromyces intestinalis (Prokaryotes > Bacteria > Actinomycetota > Agromyces)
Genes are placed on KEGG's reference pathway by orthology. The organism may not use every step.
Only part of this genome's gene assignments is listed here.
Class: Metabolism > Lipid metabolism

## Reactions
3-Oxopalmitoyl-CoA <=> Tetradecanoyl-CoA + Acetyl-CoA. Tetradecanoyl-CoA + Acetyl-CoA <=> CoA + 3-Oxopalmitoyl-CoA (R03991, EC 2.3.1.16). Catalysed by acetyl-CoA acyltransferase: FLP10_03750.
3-Oxotetradecanoyl-CoA <=> Lauroyl-CoA + Acetyl-CoA. Lauroyl-CoA + Acetyl-CoA <=> CoA + 3-Oxotetradecanoyl-CoA (R03858, EC 2.3.1.16). Catalysed by acetyl-CoA acyltransferase: FLP10_03750.
3-Oxododecanoyl-CoA <=> Decanoyl-CoA + Acetyl-CoA. Decanoyl-CoA + Acetyl-CoA <=> CoA + 3-Oxododecanoyl-CoA (R04742, EC 2.3.1.16). Catalysed by acetyl-CoA acyltransferase: FLP10_03750.
3-Oxodecanoyl-CoA <=> Octanoyl-CoA + Acetyl-CoA. Octanoyl-CoA + Acetyl-CoA <=> CoA + 3-Oxodecanoyl-CoA (R03778, EC 2.3.1.16). Catalysed by acetyl-CoA acyltransferase: FLP10_03750.
3-Oxooctanoyl-CoA <=> Hexanoyl-CoA + Acetyl-CoA. Hexanoyl-CoA + Acetyl-CoA <=> CoA + 3-Oxooctanoyl-CoA (R04747, EC 2.3.1.16). Catalysed by acetyl-CoA acyltransferase: FLP10_03750.
3-Oxohexanoyl-CoA <=> Butanoyl-CoA + Acetyl-CoA. Acetyl-CoA + Butanoyl-CoA <=> CoA + 3-Oxohexanoyl-CoA (R01177, EC 2.3.1.16). Catalysed by acetyl-CoA acyltransferase: FLP10_03750.
Acetoacetyl-CoA <=> Acetyl-CoA. 2 Acetyl-CoA <=> CoA + Acetoacetyl-CoA (R00238, EC 2.3.1.16). Catalysed by acetyl-CoA acyltransferase: FLP10_03750.
Hexadecanoic acid <=> Palmitoyl-CoA. ATP + Hexadecanoic acid + CoA <=> AMP + Palmitoyl-CoA + Diphosphate (R01280, EC 6.2.1.3). Catalysed by long-chain-fatty-acid---CoA ligase: FLP10_11555.
Glutaryl-CoA => Crotonoyl-CoA. Glutaryl-CoA + FAD <=> FADH2 + Crotonoyl-CoA + CO2 (R02487, EC 1.3.8.6). Catalysed by glutaryl-CoA dehydrogenase: FLP10_05975.
Primary alcohol <=> Aldehyde. Primary alcohol + NAD+ <=> Aldehyde + NADH + H+ (R00623, EC 1.1.1.1). Catalysed by alcohol dehydrogenase, propanol-preferring: adhP (FLP10_10380).

## Modules complete in this genome
beta-Oxidation, acyl-CoA synthesis (M00086)
